Organism: Spizella passerina. Proteins placed by automatic annotation (unreviewed entries).

Member: UDP-glucose--hexose-1-phosphate uridylyltransferase (EC 2.7.7.12). Genes: Galt (SPIPAS_R02545, A0A852JHJ9)
  alpha-D-galactose 1-phosphate + UDP-alpha-D-glucose = alpha-D-glucose 1-phosphate + UDP-alpha-D-galactose [RHEA:13989]

Pathway: galactose metabolism (carbohydrate metabolism) in Spizella passerina.
